C4 acid pathway in Volvox carteri f. nagariensis

Class: Photosynthesis. Proteins placed by automatic annotation (unreviewed entries).

Member: alanine--glyoxylate transaminase (EC 2.6.1.44); glycine transaminase (EC 2.6.1.4). Genes: VOLCADRAFT_73258 (D8TM27)
  glyoxylate + L-alanine = glycine + pyruvate [RHEA:24248]
  glycine + 2-oxoglutarate = glyoxylate + L-glutamate [RHEA:14089]
Other members. Genes: VOLCADRAFT_120326 (D8TJR2)
